Organism: Oryza sativa ssp. indica
Source: MapMan bin assignment (PLAZA 5.0)

Genes assigned to this bin (2):
- OsR498G0204103500.01
- OsR498G0408609900.01

MapMan bin: External stimuli response > light > UV-B light > photoreceptor (UVR8)
Identifier: 26.1.3.1
Parent bin: External stimuli response > light > UV-B light
